One subsystem of Chlorella Ohadii GEM (fayazsoleymani/c_ohadii_GEM), a genome-scale metabolic model of Chlorella ohadii: 6 reactions and 6 genes.
The model file names no subsystems; reactions are grouped by the subsystem or pathway that their identifiers have in BiGG, VMH, KEGG or MetaCyc, so a group may be only a fragment of its pathway.

- carbamoyl phosphate [cytoplasm] + L-aspartate [cytoplasm] + 5.67909e-06 prot_KAI7837626.1 [0] → N-carbamoyl-L-aspartate [cytoplasm] + phosphate [cytoplasm] + H+ [cytoplasm]. aspartate transcarbamylase;aspartate carbamoyltransferase (EC 2.1.3.2), encoded by KAI7835629.1.
- H2O [cytoplasm] + 2 ATP [cytoplasm] + L-glutamine [cytoplasm] + hydrogencarbonate [cytoplasm] → pmet_CARBPSYN-RXN [0]. carbamoyl-phosphate synthetase;glutamine-dependent carbamoyl-phosphate synthase;carbamoyl-phosphate synthase (glutamine-hydrolysing);carbamoyl phosphate synthase;carbamoyl phosphate synthetase (EC 6.3.5.5), encoded by KAI7835730.1 and KAI7841584.1.
- orotate + 5-phospho-alpha-D-ribose 1-diphosphate → orotidine 5'-phosphate + diphosphate in the thylakoidPlastid. orotate phosphoribosyltransferase (EC 2.4.2.10), encoded by KAI7841353.1.
- orotidine 5'-phosphate [thylakoidPlastid] + H+ [thylakoidPlastid] + 6.20961e-06 prot_KAI7838795.1 [0] → CO2 [thylakoidPlastid] + UMP [thylakoidPlastid]. orotidine-5'-phosphate decarboxylase;orotidine 5'-phosphate decarboxylase (EC 4.1.1.23), encoded by KAI7841353.1.
- H+ + N-carbamoyl-L-aspartate → (S)-dihydroorotate + H2O in the mitochondrion. dihydroorotase;dihydrooratase (EC 3.5.2.3), encoded by KAI7841666.1.
- (S)-dihydroorotate + ETR-Quinones → ETR-Quinols + orotate in the mitochondrion. dihydroorotate dehydrogenase (EC 1.3.5.2), encoded by KAI7835568.1.

Subsystem: UMP biosynthesis I